Guanine degradation in Porcisia hertigi

Class: Purine metabolism. Proteins placed by automatic annotation (unreviewed entries).

Sub-pathway: xanthine from guanine
Step 1 of 1: guanine deaminase (EC 3.5.4.3). Genes: JKF63_00588 (A0A836I9U7)
  guanine + H2O + H(+) = xanthine + NH4(+) [RHEA:14665]
